Glycolysis / Gluconeogenesis in Treponema paraluiscuniculi (strain Cuniculi A)
Subsystem of Path2Models BMID000000141615, a genome-scale metabolic model of Treponema paraluiscuniculi (strain Cuniculi A). It holds 30 reactions and 25 genes.
The model assigns no subsystems; reactions are grouped by the KEGG pathway of their KEGG reaction, so a group may be only a fragment of its pathway. Arrows are two-way because the pipeline did not curate directions.

1. D-fructose-1,6-bisphosphate D-glyceraldehyde-3-phosphate-lyase (glycerone-phosphate-forming) (MNXR2184_i), EC 4.1.2.13
   D-fructofuranose 1,6-bisphosphate(4-) <-> D-glyceraldehyde 3-phosphate + glycerone phosphate  (intracellular)
   Genes: TPCCA_0662 or MetaCyc_GJC6_681_MONOMER

2. D-glyceraldehyde-3-phosphate:NAD+ oxidoreductase (phosphorylating) (MNXR2549_i), EC 1.2.1.12, 1.2.1.13, 1.2.1.59
   H(+) + NADH(2-) + 3-phosphonato-D-glyceroyl phosphate(4-) <-> D-glyceraldehyde 3-phosphate + NAD(+) + phosphate  (intracellular)
   Genes: TPCCA_0844 or MetaCyc_GJC6_868_MONOMER

3. D-glyceraldehyde-3-phosphate aldose-ketose-isomerase (MNXR5115_i), EC 5.3.1.1
   glycerone phosphate <-> D-glyceraldehyde 3-phosphate  (intracellular)
   Genes: TPCCA_0537 or MetaCyc_GJC6_553_MONOMER

4. D-glyceraldehyde-3-phosphate:NADP+ oxidoreductase (phosphorylating) (MNXR2550_i), EC 1.2.1.13, 1.2.1.59
   H(+) + 3-phosphonato-D-glyceroyl phosphate(4-) + NADPH <-> NADP(+) + D-glyceraldehyde 3-phosphate + phosphate  (intracellular)
   Genes: TPCCA_0844

5. (S)-Lactate:NAD+ oxidoreductase (MNXR3215_i), EC 1.1.1.27
   H(+) + NADH(2-) + pyruvate <-> (S)-lactate + NAD(+)  (intracellular)

6. ethanol:NAD+ oxidoreductase (MNXR648_i), EC 1.1.1.1, 1.1.1.6, 1.1.1.71, 1.1.1.78
   H(+) + NADH(2-) + acetaldehyde <-> ethanol + NAD(+)  (intracellular)

7. ATP:D-fructose-6-phosphate 1-phosphotransferase (MNXR39694_i), EC 2.7.1.11
   H(+) + D-fructofuranose 1,6-bisphosphate(4-) + ADP <-> ATP + beta-D-fructofuranose 6-phosphate(2-)  (intracellular)
   Genes: TPCCA_0108 or MetaCyc_GJC6_111_MONOMER

8. alpha-D-Glucose 6-phosphate ketol-isomerase (MNXR35757_i), EC 5.3.1.9
   beta-D-fructofuranose 6-phosphate(2-) <-> alpha-D-glucose 6-phosphate(2-)  (intracellular)
   Genes: TPCCA_0475 or MetaCyc_GJC6_486_MONOMER

9. alpha-D-Glucose 1-phosphate 1,6-phosphomutase (MNXR34277_i), EC 5.4.2.10, 5.4.2.2, 5.4.2.5, 5.4.2.6, 5.4.2.8
   alpha-D-glucose 6-phosphate(2-) <-> alpha-D-glucose 1-phosphate(2-)  (intracellular)
   Genes: TPCCA_0642

10. alpha-D-Glucose 6-phosphate ketol-isomerase (MNXR6501_i), EC 5.1.3.15, 5.3.1.9
   alpha-D-glucose 6-phosphate(2-) <-> beta-D-glucose 6-phosphate(2-)  (intracellular)
   Genes: TPCCA_0475

11. D-glucose-6-phosphate aldose-ketose-isomerase (MNXR31472_i), EC 5.3.1.9
   beta-D-fructofuranose 6-phosphate(2-) <-> beta-D-glucose 6-phosphate(2-)  (intracellular)
   Genes: TPCCA_0475 or MetaCyc_GJC6_428_MONOMER or MetaCyc_GJC6_486_MONOMER

12. ATP:beta-D-glucose 6-phosphotransferase (MNXR5673_i), EC 2.7.1.1, 2.7.1.2
   H(+) + beta-D-glucose 6-phosphate(2-) + ADP <-> beta-D-glucose + ATP  (intracellular)
   Genes: TPCCA_0505

13. Polyphosphate:D-glucose 6-phosphotransferase (MNXR14975_i), EC 2.7.1.63
   beta-D-glucose + an oligophosphate <-> an oligophosphate + beta-D-glucose 6-phosphate(2-)  (intracellular)
   Genes: TPCCA_0505

14. Polyphosphate:D-glucose 6-phosphotransferase (MNXR14977_i), EC 2.7.1.63
   an oligophosphate + alpha-D-glucose <-> an oligophosphate + alpha-D-glucose 6-phosphate(2-)  (intracellular)
   Genes: TPCCA_0505

15. ATP:alpha-D-glucose 6-phosphotransferase (MNXR14890_i), EC 2.7.1.1, 2.7.1.2
   H(+) + alpha-D-glucose 6-phosphate(2-) + ADP <-> ATP + alpha-D-glucose  (intracellular)
   Genes: TPCCA_0505 or MetaCyc_GJC6_517_MONOMER

16. alpha-D-Glucose 6-phosphate phosphohydrolase (MNXR14892_i), EC 3.1.3.9
   H2O + alpha-D-glucose 6-phosphate(2-) <-> phosphate + alpha-D-glucose  (intracellular)
   Genes: TPCCA_0505

17. ADP:D-glucose 6-phosphotransferase (MNXR18584_i), EC 2.7.1.147
   H(+) + AMP + alpha-D-glucose 6-phosphate(2-) <-> ADP + alpha-D-glucose  (intracellular)
   Genes: TPCCA_0505

18. D-glucose 1-epimerase (MNXR6549_i), EC 5.1.3.3
   beta-D-glucose <-> alpha-D-glucose  (intracellular)

19. ADP:D-glucose 6-phosphotransferase (MNXR18585_i), EC 2.7.1.147
   H(+) + AMP + beta-D-glucose 6-phosphate(2-) <-> beta-D-glucose + ADP  (intracellular)
   Genes: TPCCA_0505

20. D-Fructose-1,6-bisphosphate 1-phosphohydrolase (MNXR39683_i), EC 3.1.3.11
   H2O + D-fructofuranose 1,6-bisphosphate(4-) <-> beta-D-fructofuranose 6-phosphate(2-) + phosphate  (intracellular)
   Genes: TPCCA_0108

21. ADP:D-fructose-6-phosphate 1-phosphotransferase (MNXR39702_i), EC 2.7.1.146
   H(+) + AMP + D-fructofuranose 1,6-bisphosphate(4-) <-> ADP + beta-D-fructofuranose 6-phosphate(2-)  (intracellular)
   Genes: TPCCA_0108

22. ATP:3-phospho-D-glycerate 1-phosphotransferase (MNXR4189_i), EC 2.7.2.3
   3-phosphonato-D-glyceroyl phosphate(4-) + ADP <-> 3-phospho-D-glycerate + ATP  (intracellular)
   Genes: TPCCA_0538 or MetaCyc_GJC6_554_MONOMER

23. 2-Phospho-D-glycerate 2,3-phosphomutase (MNXR4195_i), EC 5.4.2.1, 5.4.2.4
   3-phospho-D-glycerate <-> 2-phospho-D-glycerate  (intracellular)
   Genes: TPCCA_0168 or MetaCyc_GJC6_179_MONOMER

24. 2-phospho-D-glycerate hydro-lyase (phosphoenolpyruvate-forming) (MNXR1898_i), EC 4.2.1.11
   H2O + phosphoenolpyruvate <-> 2-phospho-D-glycerate  (intracellular)
   Genes: TPCCA_0817 or MetaCyc_GJC6_840_MONOMER

25. Acetate:CoA ligase (ADP-forming) (MNXR9724_i), EC 6.2.1.13
   CoA + acetate + ATP <-> acetyl-CoA(4-) + ADP + phosphate  (intracellular)

26. pyruvate:ferredoxin 2-oxidoreductase (CoA-acetylating) (MNXR56605_i), EC 1.2.7.-, 1.2.7.1
   H(+) + CO(2) + reduced ferredoxin + acetyl-CoA(4-) <-> CoA + oxidized ferredoxin + pyruvate  (intracellular)
   Genes: TPCCA_0939 or MetaCyc_GJC6_962_MONOMER

27. ATP:pyruvate 2-O-phosphotransferase (MNXR4545_i), EC 2.7.1.40
   pyruvate + ATP <-> H(+) + ADP + phosphoenolpyruvate  (intracellular)
   Genes: TPCCA_1010

28. GTP:oxaloacetate carboxy-lyase (adding GTP;phosphoenolpyruvate-forming) (MNXR55831_i), EC 4.1.1.32
   H(+) + oxaloacetate + GTP <-> CO(2) + GDP(2-) + phosphoenolpyruvate  (intracellular)
   Genes: TPCCA_0122 or MetaCyc_GJC6_130_MONOMER

29. ITP:oxaloacetate carboxy-lyase (adding ITP; phosphoenolpyruvate-forming) (MNXR57656_i), EC 4.1.1.32, 4.1.1.49
   H(+) + CO(2) + phosphoenolpyruvate + IDP <-> ITP(3-) + oxaloacetate  (intracellular)
   Genes: TPCCA_0122

30. ATP:oxaloacetate carboxy-lyase (transphosphorylating;phosphoenolpyruvate-forming) (MNXR4383_i), EC 4.1.1.49
   CO(2) + ADP + phosphoenolpyruvate <-> ATP + oxaloacetate  (intracellular)
   Genes: TPCCA_0122

Genes: TPCCA_0662, MetaCyc_GJC6_681_MONOMER, TPCCA_0817, MetaCyc_GJC6_840_MONOMER, TPCCA_0168, MetaCyc_GJC6_179_MONOMER, TPCCA_0844, MetaCyc_GJC6_868_MONOMER, TPCCA_0537, MetaCyc_GJC6_553_MONOMER, TPCCA_0108, MetaCyc_GJC6_111_MONOMER, TPCCA_0475, MetaCyc_GJC6_486_MONOMER, TPCCA_0642, MetaCyc_GJC6_428_MONOMER, TPCCA_0505, MetaCyc_GJC6_517_MONOMER, TPCCA_0538, MetaCyc_GJC6_554_MONOMER, TPCCA_0122, MetaCyc_GJC6_130_MONOMER, TPCCA_1010, TPCCA_0939, MetaCyc_GJC6_962_MONOMER